Transport, Outer Membrane in Roseisalinus antarcticus CECT 7023
Subsystem of EMBL GEMs Roseisalinus antarcticus CECT 7023, a genome-scale metabolic model of Roseisalinus antarcticus CECT 7023. It holds 16 reactions and 7 genes.
The model file names no subsystems; reactions are grouped by the subsystem or pathway that their identifiers have in BiGG, VMH, KEGG or MetaCyc, so a group may be only a fragment of its pathway.

1. 3,4DHBZt2
   3,4-Dihydroxybenzoate [extracellular space] <=> 3,4-Dihydroxybenzoate [periplasm]

2. 4-hydroxybenzaldehyde transport via diffusion (extracellular to periplasm)
   4-Hydroxybenzaldehyde [extracellular space] <=> 4-Hydroxybenzaldehyde [periplasm]
   Genes: WP_085877489.1

3. 4-Hydroxybenzoate transport (extracellular)
   4-Hydroxybenzoate [extracellular space] <=> 4-Hydroxybenzoate [periplasm]
   Genes: WP_085877489.1

4. Butanol transport via diffusion (extracellular to periplasm)
   Butanol [extracellular space] <=> Butanol [periplasm]
   Genes: WP_085877489.1

5. Fe-enterobactin transport via ton system (extracellular)
   Fe-enterobactin [extracellular space] + H+ [periplasm] => H+ [cytosol] + Fe-enterobactin [periplasm]

6. Guanine transport via diffusion (extracellular to periplasm)
   Guanine [extracellular space] <=> Guanine [periplasm]
   Genes: WP_085877489.1

7. 4-hydroxyphenylacetate transport via diffusion (extracellular to periplasm)
   4-Hydroxyphenylacetate [extracellular space] <=> 4-Hydroxyphenylacetate [periplasm]
   Genes: WP_085880953.1

8. Isobutyrate transport via diffusion (extracellular to periplasm)
   Isobutyrate [extracellular space] <=> Isobutyrate [periplasm]
   Genes: WP_085877489.1

9. KDO(2)-lipid IV A transport via vector (periplasm to extracellular)
   KDO(2)-lipid IV(A) [periplasm] => KDO(2)-lipid IV(A) [extracellular space]

10. Oxalate:Formate antiporter (extracellular to periplasm)
   Oxalate [extracellular space] <=> Oxalate [periplasm]
   Genes: WP_085877489.1

11. Toluene  outer membrane porin transport
   Toluene [extracellular space] <=> Toluene [periplasm]
   Genes: WP_085877489.1

12. Uridine transport via diffusion (extracellular to periplasm)
   Uridine [extracellular space] <=> Uridine [periplasm]

13. Novobiocin transport via diffusion (extracellular to periplasm)
   Novobiocin [extracellular space] <=> Novobiocin [periplasm]
   Genes: none (spontaneous)

14. Novobiocin transport via TolC system
   H+ [periplasm] + Novobiocin [periplasm] => H+ [cytosol] + Novobiocin [extracellular space]
   Genes: (WP_085877518.1 and WP_085878793.1 and WP_085879345.1) or (WP_085877518.1 and WP_085878793.1 and WP_085879409.1) or (WP_085878793.1 and WP_085879345.1 and WP_085879346.1)

15. Rifampin transport via diffusion (extracellular to periplasm)
   Rifampin [extracellular space] <=> Rifampin [periplasm]
   Genes: none (spontaneous)

16. Rifampin transport via TolC system
   H+ [periplasm] + Rifampin [periplasm] => H+ [cytosol] + Rifampin [extracellular space]
   Genes: (WP_085877518.1 and WP_085878793.1 and WP_085879345.1) or (WP_085877518.1 and WP_085878793.1 and WP_085879409.1) or (WP_085878793.1 and WP_085879345.1 and WP_085879346.1)

Genes: WP_085877489.1, WP_085880953.1, WP_085877518.1, WP_085878793.1, WP_085879345.1, WP_085879409.1, WP_085879346.1